C21-steroid hormone metabolism in Erinaceus europaeus

Class: Lipid metabolism. Proteins placed by automatic annotation (unreviewed entries).

Member: cholesterol monooxygenase (side-chain-cleaving) (EC 1.14.15.6). Genes: LOC103126124 (A0A1S3ALG6)
  6 reduced [adrenodoxin] + cholesterol + 3 O2 + 6 H(+) = 4-methylpentanal + pregnenolone + 6 oxidized [adrenodoxin] + 4 H2O [RHEA:35739]
  (20R,22R)-20,22-dihydroxycholesterol + 2 reduced [adrenodoxin] + O2 + 2 H(+) = 4-methylpentanal + pregnenolone + 2 oxidized [adrenodoxin] + 2 H2O [RHEA:34343]
  2 reduced [adrenodoxin] + cholesterol + O2 + 2 H(+) = (22R)-hydroxycholesterol + 2 oxidized [adrenodoxin] + H2O [RHEA:34335]
